Organism: Brachypodium distachyon
Source: MapMan bin assignment (PLAZA 5.0)

Genes assigned to this bin (1):
- LOC100824053 (enoyl-[acyl-carrier-protein] reductase [NADH] 1, chloroplastic)

MapMan bin: Lipid metabolism > fatty acid biosynthesis > plastidial fatty acid synthase (ptFAS) system > enoyl-ACP reductase (ER)
Identifier: 5.1.4.5
Parent bin: Lipid metabolism > fatty acid biosynthesis > plastidial fatty acid synthase (ptFAS) system
